Lipoprotein biosynthesis (N-acyl transfer) in Paraburkholderia graminis C4D1M

Class: Protein modification. Proteins placed by automatic annotation (unreviewed entries).

Member: apolipoprotein N-acyltransferase (EC 2.3.1.269). Genes: lnt (BgramDRAFT_3358, B1G202)
  N-terminal S-1,2-diacyl-sn-glyceryl-L-cysteinyl-[lipoprotein] + a glycerophospholipid = N-acyl-S-1,2-diacyl-sn-glyceryl-L-cysteinyl-[lipoprotein] + a 2-acyl-sn-glycero-3-phospholipid + H(+) [RHEA:48228]
